EMBL GEMs Mycetocola miduiensis CGMCC 1 11101: Glycerophospholipid metabolism
Organism: Mycetocola miduiensis CGMCC 1 11101
65 reactions and 12 genes.
The model file names no subsystems; reactions are grouped by the subsystem or pathway that their identifiers have in BiGG, VMH, KEGG or MetaCyc, so a group may be only a fragment of its pathway.

- 2-Acyl-sn-glycero-3-phosphoethanolamine (n-C12:0) + ATP + Dodecanoate (n-C12:0) -> AMP + Phosphatidylethanolamine (didodecanoyl, n-C12:0) + Diphosphate in the cytosol. 2-acyl-glycerophospho-ethanolamine acyltransferase (n-C12:0), no gene assigned.
- 2-Acyl-sn-glycero-3-phosphoethanolamine (n-C14:0) + ATP + Tetradecanoate (n-C14:0) -> AMP + Phosphatidylethanolamine (ditetradecanoyl, n-C14:0) + Diphosphate in the cytosol. 2-acyl-glycerophospho-ethanolamine acyltransferase (n-C14:0), no gene assigned.
- 2-Acyl-sn-glycero-3-phosphoethanolamine (n-C14:1) + ATP + Tetradecenoate (n-C14:1) -> AMP + Phosphatidylethanolamine (ditetradec-7-enoyl, n-C14:1) + Diphosphate in the cytosol. 2-acyl-glycerophospho-ethanolamine acyltransferase (n-C14:1), no gene assigned.
- 2-Acyl-sn-glycero-3-phosphoethanolamine (n-C16:1) + ATP + Hexadecenoate (n-C16:1) -> AMP + Phosphatidylethanolamine (dihexadec-9enoyl, n-C16:1) + Diphosphate in the cytosol. 2-acyl-glycerophospho-ethanolamine acyltransferase (n-C16:1), no gene assigned.
- 2-Acyl-sn-glycero-3-phosphoethanolamine (n-C18:1) + ATP + Octadecenoate (n-C18:1) -> AMP + Phosphatidylethanolamine (dioctadec-11-enoyl, n-C18:1) + Diphosphate in the cytosol. 2-acyl-glycerophospho-ethanolamine acyltransferase (n-C18:1), no gene assigned.
- 2-Acyl-sn-glycero-3-phosphoglycerol (n-C16:1) + ATP + Hexadecenoate (n-C16:1) -> AMP + Phosphatidylglycerol (dihexadec-9-enoyl, n-C16:1) + Diphosphate in the cytosol. 2-acyl-glycerophospho-glycerol acyltransferase (n-C16:1), no gene assigned.
- Glycerophosphoglycerol + H2O -> Glycerol + Glycerol 3-phosphate + H+ in the cytosol. Glycerophosphodiester phosphodiesterase (Glycerophosphoglycerol) (EC 3.1.4.46), encoded by WP_090710953.1.
- Dodecanoyl-ACP (n-C12:0ACP) + Glycerol 3-phosphate -> 1-dodecanoyl-sn-glycerol 3-phosphate + Acyl carrier protein in the cytosol. Glycerol-3-phosphate acyltransferase (C12:0) (EC 2.3.1.15), no gene assigned.
- 1-dodecanoyl-sn-glycerol 3-phosphate + Dodecanoyl-ACP (n-C12:0ACP) -> Acyl carrier protein + 1,2-didodecanoyl-sn-glycerol 3-phosphate in the cytosol. 1-tetradecanoyl-sn-glycerol 3-phosphate O-acyltransferase (n-C12:0) (EC 2.3.1.51), encoded by WP_090709312.1.
- CTP + H+ + 1,2-didodecanoyl-sn-glycerol 3-phosphate -> CDP-1,2-didodecanoylglycerol + Diphosphate in the cytosol. CDP-diacylglycerol synthetase (n-C12:0) (EC 2.7.7.41), no gene assigned.
- CDP-1,2-didodecanoylglycerol + Glycerol 3-phosphate -> CMP + H+ + Phosphatidylglycerophosphate (didodecanoyl, n-C12:0) in the cytosol. Phosphatidylglycerol synthase (n-C12:0) (EC 2.7.8.5), no gene assigned.
- H2O + Phosphatidylglycerophosphate (didodecanoyl, n-C12:0) -> Phosphatidylglycerol (didodecanoyl, n-C12:0) + Phosphate in the cytosol. Phosphatidylglycerol phosphate phosphatase (n-C14:0) (EC 3.1.3.27), no gene assigned.
- Glycerol 3-phosphate + Myristoyl-ACP (n-C14:0ACP) -> 1-tetradecanoyl-sn-glycerol 3-phosphate + Acyl carrier protein in the cytosol. Glycerol-3-phosphate acyltransferase (C14:0) (EC 2.3.1.15), no gene assigned.
- 1-tetradecanoyl-sn-glycerol 3-phosphate + Myristoyl-ACP (n-C14:0ACP) -> Acyl carrier protein + 1,2-ditetradecanoyl-sn-glycerol 3-phosphate in the cytosol. 1-tetradecanoyl-sn-glycerol 3-phosphate O-acyltransferase (n-C14:0) (EC 2.3.1.51), encoded by WP_090709312.1.
- CTP + H+ + 1,2-ditetradecanoyl-sn-glycerol 3-phosphate -> CDP-1,2-ditetradecanoylglycerol + Diphosphate in the cytosol. CDP-diacylglycerol synthetase (n-C14:0) (EC 2.7.7.41), no gene assigned.
- CDP-1,2-ditetradecanoylglycerol + Glycerol 3-phosphate -> CMP + H+ + Phosphatidylglycerophosphate (ditetradecanoyl, n-C14:0) in the cytosol. Phosphatidylglycerol synthase (n-C14:0), no gene assigned.
- H2O + Phosphatidylglycerophosphate (ditetradecanoyl, n-C14:0) -> Phosphatidylglycerol (ditetradecanoyl, n-C14:0) + Phosphate in the cytosol. Phosphatidylglycerol phosphate phosphatase (n-C14:0), no gene assigned.
- Glycerol 3-phosphate + Palmitoyl-ACP (n-C16:0ACP) -> 1-hexadecanoyl-sn-glycerol 3-phosphate + Acyl carrier protein in the cytosol. Glycerol-3-phosphate acyltransferase (C16:0) (EC 2.3.1.15), no gene assigned.
- 1-hexadecanoyl-sn-glycerol 3-phosphate + Palmitoyl-ACP (n-C16:0ACP) -> Acyl carrier protein + 1,2-dihexadecanoyl-sn-glycerol 3-phosphate in the cytosol. 1-hexadecanoyl-sn-glycerol 3-phosphate O-acyltransferase (n-C16:0) (EC 2.3.1.51), encoded by WP_090709312.1 or WP_090709856.1.
- CTP + H+ + 1,2-dihexadecanoyl-sn-glycerol 3-phosphate -> CDP-1,2-dihexadecanoylglycerol + Diphosphate in the cytosol. CDP-diacylglycerol synthetase (n-C16:0) (EC 2.7.7.41), encoded by WP_090709692.1.
- CDP-1,2-dihexadecanoylglycerol + Glycerol 3-phosphate -> CMP + H+ + Phosphatidylglycerophosphate (dihexadecanoyl, n-C16:0) in the cytosol. Phosphatidylglycerol synthase (n-C16:0) (EC 2.7.8.5), encoded by WP_090710214.1 or WP_090710860.1.
- H2O + Phosphatidylglycerophosphate (dihexadecanoyl, n-C16:0) -> Phosphatidylglycerol (dihexadecanoyl, n-C16:0) + Phosphate in the cytosol. Phosphatidylglycerol phosphate phosphatase (n-C16:0) (EC 3.1.3.27), no gene assigned.
- CDP-1,2-dihexadecanoylglycerol + L-Serine -> CMP + H+ + Phosphatidylserine (dihexadecanoyl, n-C16:0) in the cytosol. Phosphatidylserine syntase (n-C16:0) (EC 2.7.8.8), no gene assigned.
- H+ + Phosphatidylserine (dihexadecanoyl, n-C16:0) -> CO2 + Phosphatidylethanolamine (dihexadecanoyl, n-C16:0) in the cytosol. Phosphatidylserine decarboxylase (n-C16:0) (EC 4.1.1.65), no gene assigned.
- Glycerol 3-phosphate + Octadecanoyl-ACP (n-C18:0ACP) -> 1-octadecanoyl-sn-glycerol 3-phosphate + Acyl carrier protein in the cytosol. Glycerol-3-phosphate acyltransferase (C18:0) (EC 2.3.1.15), no gene assigned.
- 1-octadecanoyl-sn-glycerol 3-phosphate + Octadecanoyl-ACP (n-C18:0ACP) -> Acyl carrier protein + 1,2-dioctadecanoyl-sn-glycerol 3-phosphate in the cytosol. 1-octadecanoyl-sn-glycerol 3-phosphate O-acyltransferase (n-C18:0) (EC 2.3.1.51), encoded by WP_090709312.1.
- CTP + H+ + 1,2-dioctadecanoyl-sn-glycerol 3-phosphate -> CDP-1,2-dioctadecanoylglycerol + Diphosphate in the cytosol. CDP-diacylglycerol synthetase (n-C18:0) (EC 2.7.7.41), no gene assigned.
- CDP-1,2-dioctadecanoylglycerol + L-Serine -> CMP + H+ + Phosphatidylserine (dioctadecanoyl, n-C18:0) in the cytosol. Phosphatidylserine syntase (n-C18:0) (EC 2.7.8.8), no gene assigned.
- H+ + Phosphatidylserine (dioctadecanoyl, n-C18:0) -> CO2 + Phosphatidylethanolamine (dioctadecanoyl, n-C18:0) in the cytosol. Phosphatidylserine decarboxylase (n-C18:0) (EC 4.1.1.65), no gene assigned.
- Glycerol 3-phosphate + Cis-octadec-11-enoyl-[acyl-carrier protein] (n-C18:1) -> 1-octadec-11-enoyl-sn-glycerol 3-phosphate + Acyl carrier protein in the cytosol. Glycerol-3-phosphate acyltransferase (C18:1) (EC 2.3.1.15), no gene assigned.
- 1-octadec-11-enoyl-sn-glycerol 3-phosphate + Cis-octadec-11-enoyl-[acyl-carrier protein] (n-C18:1) -> Acyl carrier protein + 1,2-dioctadec-11-enoyl-sn-glycerol 3-phosphate in the cytosol. 1-octadec-7-enoyl-sn-glycerol 3-phosphate O-acyltransferase (n-C18:1) (EC 2.3.1.51), encoded by WP_090709312.1.
- CTP + H+ + 1,2-dioctadec-11-enoyl-sn-glycerol 3-phosphate -> CDP-1,2-dioctadec-11-enoylglycerol + Diphosphate in the cytosol. CDP-diacylglycerol synthetase (n-C18:1) (EC 2.7.7.41), no gene assigned.
- CDP-1,2-dioctadec-11-enoylglycerol + Glycerol 3-phosphate -> CMP + H+ + Phosphatidylglycerophosphate (dioctadec-11-enoyl, n-C18:1) in the cytosol. Phosphatidylglycerol synthase (n-C18:1) (EC 2.7.8.5), no gene assigned.
- H2O + Phosphatidylglycerophosphate (dioctadec-11-enoyl, n-C18:1) -> Phosphatidylglycerol (dioctadec-11-enoyl, n-C18:1) + Phosphate in the cytosol. Phosphatidylglycerol phosphate phosphatase (n-C18:1) (EC 3.1.3.27), no gene assigned.
- Glycerol 3-phosphate + Nicotinamide adenine dinucleotide <-> Dihydroxyacetone phosphate + H+ + Nicotinamide adenine dinucleotide - reduced in the cytosol. Glycerol-3-phosphate dehydrogenase (NAD) (EC 1.1.1.94), encoded by WP_090709313.1 or WP_090712411.1.
- 2-Acyl-sn-glycero-3-phosphoethanolamine (n-C16:0) + H2O -> Sn-Glycero-3-phosphoethanolamine + H+ + Hexadecanoate (n-C16:0) in the cytosol. Lysophospholipase L2 (2-acylglycerophosphoethanolamine, n-C16:0) (EC 3.1.1.5), encoded by WP_090708386.1.
- Sn-Glycero-3-phosphoethanolamine + H2O -> Ethanolamine + Glycerol 3-phosphate + H+ in the cytosol. Glycerophosphodiester phosphodiesterase (Glycerophosphoethanolamine) (EC 3.1.4.46), encoded by WP_090709769.1 or WP_090710953.1 or WP_090712426.1.
- 2-Acyl-sn-glycero-3-phosphoethanolamine (n-C18:0) + H2O -> Sn-Glycero-3-phosphoethanolamine + H+ + Octadecanoate (n-C18:0) in the cytosol. Lysophospholipase L2 (2-acylglycerophosphoethanolamine, n-C18:0) (EC 3.1.1.5), encoded by WP_090708386.1.
- 2-Acyl-sn-glycero-3-phosphoethanolamine (n-C18:0) + ATP + Octadecanoate (n-C18:0) -> AMP + Phosphatidylethanolamine (dioctadecanoyl, n-C18:0) + Diphosphate in the cytosol. 2-acyl-glycerophospho-ethanolamine acyltransferase (n-C18:0) (EC 2.3.1.40), no gene assigned.
- H2O + Phosphatidylglycerophosphate (dihexadecanoyl, n-C16:0) -> Phosphatidylglycerol (dihexadecanoyl, n-C16:0) + Phosphate in the periplasm. Phosphatidylglycerol phosphate phosphatase (periplasm, n-C16:0) (EC 3.1.3.27), no gene assigned.
- 2 Phosphatidylglycerol (dihexadecanoyl, n-C16:0) <-> Cardiolipin (tetrahexadecanoyl, n-C16:0) + Glycerol in the periplasm. Cardiolipin synthase (periplasmic, n-C16:0), encoded by WP_090710719.1.
- Cardiolipin (tetrahexadecanoyl, n-C16:0) + H2O -> H+ + 1,2-dihexadecanoyl-sn-glycerol 3-phosphate + Phosphatidylglycerol (dihexadecanoyl, n-C16:0) in the periplasm. Cardiolipin hydrolase (periplasm, n-C16:0), no gene assigned.
- H2O + 1,2-dihexadecanoyl-sn-glycerol 3-phosphate -> 1-hexadecanoyl-sn-glycerol 3-phosphate + H+ + Hexadecanoate (n-C16:0) in the periplasm. Phospholipase A2 (phosphatidate, n-C16:0) (periplasm) (EC 3.1.1.4), no gene assigned.
- 1-hexadecanoyl-sn-glycerol 3-phosphate + H2O -> Glycerol 3-phosphate + H+ + Hexadecanoate (n-C16:0) in the periplasm. Lysophospholipase L1 (2-acylglycerophosphotidate, n-C16:0) (periplasm) (EC 3.1.1.5), no gene assigned.
- 2 Phosphatidylglycerol (didodecanoyl, n-C12:0) <-> Cardiolipin (tetradodecanoyl, n-C12:0) + Glycerol in the periplasm. Cardiolipin synthase (periplasmic, n-C12:0), encoded by WP_090710719.1.
- Cardiolipin (tetradodecanoyl, n-C12:0) + H2O -> H+ + 1,2-didodecanoyl-sn-glycerol 3-phosphate + Phosphatidylglycerol (didodecanoyl, n-C12:0) in the periplasm. Cardiolipin hydrolase (periplasm, n-C12:0), no gene assigned.
- H2O + 1,2-didodecanoyl-sn-glycerol 3-phosphate -> 1-dodecanoyl-sn-glycerol 3-phosphate + Dodecanoate (n-C12:0) + H+ in the periplasm. Phospholipase A2 (phosphatidate, n-C12:0) (periplasm) (EC 3.1.1.4), no gene assigned.
- 1-dodecanoyl-sn-glycerol 3-phosphate + H2O -> Dodecanoate (n-C12:0) + Glycerol 3-phosphate + H+ in the periplasm. Lysophospholipase L1 (2-acylglycerophosphotidate, n-C12:0) (periplasm) (EC 3.1.1.5), no gene assigned.
- 2 Phosphatidylglycerol (ditetradecanoyl, n-C14:0) <-> Cardiolipin (tetratetradecanoyl, n-C14:0) + Glycerol in the periplasm. Cardiolipin synthase (periplasmic, n-C14:0), encoded by WP_090710719.1.
- Cardiolipin (tetratetradecanoyl, n-C14:0) + H2O -> H+ + 1,2-ditetradecanoyl-sn-glycerol 3-phosphate + Phosphatidylglycerol (ditetradecanoyl, n-C14:0) in the periplasm. Cardiolipin hydrolase (periplasm, n-C14:0), no gene assigned.
- H2O + 1,2-ditetradecanoyl-sn-glycerol 3-phosphate -> 1-tetradecanoyl-sn-glycerol 3-phosphate + H+ + Tetradecanoate (n-C14:0) in the periplasm. Phospholipase A2 (phosphatidate, n-C14:0) (periplasm) (EC 3.1.1.4), no gene assigned.
- 1-tetradecanoyl-sn-glycerol 3-phosphate + H2O -> Glycerol 3-phosphate + H+ + Tetradecanoate (n-C14:0) in the periplasm. Lysophospholipase L1 (2-acylglycerophosphotidate, n-C14:0) (periplasm) (EC 3.1.1.5), no gene assigned.
- 2 Phosphatidylglycerol (dioctadec-11-enoyl, n-C18:1) <-> Cardiolipin (tetraoctadec-11-enoyl, n-C18:1) + Glycerol in the periplasm. Cardiolipin synthase (periplasmic, n-C18:1), encoded by WP_090710719.1.
- Cardiolipin (tetraoctadec-11-enoyl, n-C18:1) + H2O -> H+ + 1,2-dioctadec-11-enoyl-sn-glycerol 3-phosphate + Phosphatidylglycerol (dioctadec-11-enoyl, n-C18:1) in the periplasm. Cardiolipin hydrolase (periplasm, n-C18:1), no gene assigned.
- H2O + 1,2-dioctadec-11-enoyl-sn-glycerol 3-phosphate -> 1-octadec-11-enoyl-sn-glycerol 3-phosphate + H+ + Octadecenoate (n-C18:1) in the periplasm. Phospholipase A2 (phosphatidate, n-C18:1) (periplasm), no gene assigned.
- 1-octadec-11-enoyl-sn-glycerol 3-phosphate + H2O -> Glycerol 3-phosphate + H+ + Octadecenoate (n-C18:1) in the periplasm. Lysophospholipase L1 (2-acylglycerophosphotidate, n-C18:1) (periplasm), no gene assigned.
- H2O + Phosphatidylethanolamine (didodecanoyl, n-C12:0) -> 2-Acyl-sn-glycero-3-phosphoethanolamine (n-C12:0) + Dodecanoate (n-C12:0) + H+ in the periplasm. Phospholipase A1 (phosphatidylethanolamine, n-C12:0) (periplasm), no gene assigned.
- H2O + Phosphatidylethanolamine (ditetradecanoyl, n-C14:0) -> 2-Acyl-sn-glycero-3-phosphoethanolamine (n-C14:0) + H+ + Tetradecanoate (n-C14:0) in the periplasm. Phospholipase A1 (phosphatidylethanolamine, n-C14:0) (periplasm), no gene assigned.
- H2O + Phosphatidylethanolamine (ditetradec-7-enoyl, n-C14:1) -> 2-Acyl-sn-glycero-3-phosphoethanolamine (n-C14:1) + H+ + Tetradecenoate (n-C14:1) in the periplasm. Phospholipase A1 (phosphatidylethanolamine, n-C14:1) (periplasm), no gene assigned.
- H2O + Phosphatidylethanolamine (dihexadecanoyl, n-C16:0) -> 2-Acyl-sn-glycero-3-phosphoethanolamine (n-C16:0) + H+ + Hexadecanoate (n-C16:0) in the periplasm. Phospholipase A1 (phosphatidylethanolamine, n-C16:0) (periplasm) (EC 3.1.1.32), no gene assigned.
- H2O + Phosphatidylethanolamine (dihexadec-9enoyl, n-C16:1) -> 2-Acyl-sn-glycero-3-phosphoethanolamine (n-C16:1) + H+ + Hexadecenoate (n-C16:1) in the periplasm. Phospholipase A1 (phosphatidylethanolamine, n-C16:1) (periplasm), no gene assigned.
- H2O + Phosphatidylethanolamine (dioctadecanoyl, n-C18:0) -> 2-Acyl-sn-glycero-3-phosphoethanolamine (n-C18:0) + H+ + Octadecanoate (n-C18:0) in the periplasm. Phospholipase A1 (phosphatidylethanolamine, n-C18:0) (periplasm) (EC 3.1.1.32), no gene assigned.
- H2O + Phosphatidylethanolamine (dioctadec-11-enoyl, n-C18:1) -> 2-Acyl-sn-glycero-3-phosphoethanolamine (n-C18:1) + H+ + Octadecenoate (n-C18:1) in the periplasm. Phospholipase A1 (phosphatidylethanolamine, n-C18:1) (periplasm), no gene assigned.
- H2O + Phosphatidylglycerol (dihexadec-9-enoyl, n-C16:1) -> 2-Acyl-sn-glycero-3-phosphoglycerol (n-C16:1) + H+ + Hexadecenoate (n-C16:1) in the periplasm. Phospholipase A1 (phosphatidylglycerol, n-C16:1) (periplasm), no gene assigned.
- 5 H+ + 3 Nicotinamide adenine dinucleotide - reduced + Sulfite -> 3 H2O + Hydrogen sulfide + 3 Nicotinamide adenine dinucleotide in the cytosol. Sulfite reductase, no gene assigned.